Lanosterol biosynthesis in Aspergillus luchuensis

Class: Terpene metabolism. Proteins placed by automatic annotation (unreviewed entries).

Sub-pathway: lanosterol from farnesyl diphosphate
Step 1 of 3: squalene synthase (EC 2.5.1.21). Genes: ERG9_3 (AKAW2_81142A, A0A146FFU5)
  2 (2E,6E)-farnesyl diphosphate + NADPH + H(+) = squalene + 2 diphosphate + NADP(+) [RHEA:32295]
  2 (2E,6E)-farnesyl diphosphate + NADH + H(+) = squalene + 2 diphosphate + NAD(+) [RHEA:32299]
Step 2 of 3: squalene monooxygenase (EC 1.14.14.17). Genes: ERG1 (AKAW2_50776S, A0A146FW31)
  squalene + reduced [NADPH--hemoprotein reductase] + O2 = (S)-2,3-epoxysqualene + oxidized [NADPH--hemoprotein reductase] + H2O + H(+) [RHEA:25282]
